EMBL GEMs Marinagarivorans algicola Z1: Glutamate metabolism
Organism: Marinagarivorans algicola Z1
5 reactions and 6 genes.
The model file names no subsystems; reactions are grouped by the subsystem or pathway that their identifiers have in BiGG, VMH, KEGG or MetaCyc, so a group may be only a fragment of its pathway.

- ATP + L-Glutamate + Ammonium -> ADP + L-Glutamine + H+ + Phosphate in the cytosol. Glutamine synthetase (EC 6.3.1.2), encoded by WP_053981760.1.
- L-Glutamine + H2O -> L-Glutamate + Ammonium in the cytosol. Glutaminase (EC 6.3.5.5), encoded by WP_082353819.1.
- L-Glutamate + H2O + Nicotinamide adenine dinucleotide -> 2-Oxoglutarate + H+ + Nicotinamide adenine dinucleotide - reduced + Ammonium in the cytosol. Glutamate dehydrogenase  NAD (EC 1.4.1.4), encoded by WP_053981816.1 or WP_053981872.1.
- L-Glutamate + H2O + Nicotinamide adenine dinucleotide phosphate <-> 2-Oxoglutarate + H+ + Nicotinamide adenine dinucleotide phosphate - reduced + Ammonium in the cytosol. Glutamate dehydrogenase (NADP) (EC 1.4.1.4), encoded by WP_053981872.1.
- 2-Oxoglutarate + L-Glutamine + H+ + Nicotinamide adenine dinucleotide phosphate - reduced -> 2 L-Glutamate + Nicotinamide adenine dinucleotide phosphate in the cytosol. Glutamate synthase (NADPH) (EC 1.4.1.13), encoded by WP_053981746.1 and WP_053981747.1.

Genes: WP_053981760.1, WP_053981816.1, WP_053981872.1, WP_082353819.1, WP_053981746.1, WP_053981747.1